L-histidine biosynthesis in Novosphingobium aromaticivorans DSM 12444

Class: Amino-acid biosynthesis. Proteins placed by automatic annotation (unreviewed entries).

Sub-pathway: L-histidine from 5-phospho-alpha-D-ribose 1-diphosphate
Step 3 of 9: phosphoribosyl-AMP cyclohydrolase (EC 3.5.4.19); phosphoribosyl-ATP diphosphatase (EC 3.6.1.31). Genes: Saro_2107 (Q2G6H7)
  1-(5-phospho-beta-D-ribosyl)-5'-AMP + H2O = 1-(5-phospho-beta-D-ribosyl)-5-[(5-phospho-beta-D-ribosylamino)methylideneamino]imidazole-4-carboxamide [RHEA:20049]
  1-(5-phospho-beta-D-ribosyl)-ATP + H2O = 1-(5-phospho-beta-D-ribosyl)-5'-AMP + diphosphate + H(+) [RHEA:22828]
Step 5 of 9: imidazole glycerol-phosphate synthase (EC 4.3.2.10). Genes: hisF (Saro_1010, Q2G9L8)
  5-[(5-phospho-1-deoxy-D-ribulos-1-ylimino)methylamino]-1-(5-phospho-beta-D-ribosyl)imidazole-4-carboxamide + L-glutamine = D-erythro-1-(imidazol-4-yl)glycerol 3-phosphate + 5-amino-1-(5-phospho-beta-D-ribosyl)imidazole-4-carboxamide + L-glutamate + H(+) [RHEA:24793]
Step 5 of 9: imidazole glycerol-phosphate synthase (EC 4.3.2.10); glutaminase (EC 3.5.1.2). Genes: hisH (Saro_1007, Q2G9M1)
  5-[(5-phospho-1-deoxy-D-ribulos-1-ylimino)methylamino]-1-(5-phospho-beta-D-ribosyl)imidazole-4-carboxamide + L-glutamine = D-erythro-1-(imidazol-4-yl)glycerol 3-phosphate + 5-amino-1-(5-phospho-beta-D-ribosyl)imidazole-4-carboxamide + L-glutamate + H(+) [RHEA:24793]
  L-glutamine + H2O = L-glutamate + NH4(+) [RHEA:15889]
Step 9 of 9: histidinol dehydrogenase (EC 1.1.1.23). Genes: hisD (Saro_2920, Q2G468)
  L-histidinol + 2 NAD(+) + H2O = L-histidine + 2 NADH + 3 H(+) [RHEA:20641]
